Inositol phosphate metabolism - Grimontia hollisae
KEGG pathway gho00562
Organism: Grimontia hollisae (Prokaryotes > Bacteria > other Gammaproteobacteria > Grimontia)
Projected from a reference pathway through KEGG orthologs, so not all of it need apply to this organism.
Class: Metabolism > Carbohydrate metabolism

Reactions
  1D-myo-Inositol 3-phosphate => myo-Inositol. 1D-myo-Inositol 3-phosphate + H2O <=> myo-Inositol + Orthophosphate (R01187, EC 3.1.3.25). Catalysed by myo-inositol-1(or 4)-monophosphatase: AL542_16855, AL542_13020.
  1-Phosphatidyl-D-myo-inositol => Inositol 1-phosphate. 1-Phosphatidyl-D-myo-inositol + H2O <=> Inositol 1-phosphate + 1,2-Diacyl-sn-glycerol (R03332, EC 4.6.1.13). Catalysed by 1-phosphatidylinositol phosphodiesterase: AL542_15205.
  Inositol 1-phosphate => myo-Inositol. Inositol 1-phosphate + H2O <=> myo-Inositol + Orthophosphate (R01185, EC 3.1.3.25). Catalysed by myo-inositol-1(or 4)-monophosphatase: AL542_16855, AL542_13020.
  myo-Inositol <=> 2,4,6/3,5-Pentahydroxycyclohexanone. myo-Inositol + NAD+ <=> 2,4,6/3,5-Pentahydroxycyclohexanone + NADH + H+ (R01183, EC 1.1.1.18). Catalysed by myo-inositol 2-dehydrogenase / D-chiro-inositol 1-dehydrogenase: iolG (AL542_13960).
  3-Oxopropanoate => Acetyl-CoA. 3-Oxopropanoate + CoA + NAD+ <=> Acetyl-CoA + CO2 + NADH + H+ (R00705, EC 1.2.1.18, 1.2.1.27). Catalysed by malonate-semialdehyde dehydrogenase (acetylating) / methylmalonate-semialdehyde dehydrogenase: mmsA (AL542_01030).
  3-Oxopropanoate => Acetyl-CoA. 3-Oxopropanoate + CoA + NADP+ <=> Acetyl-CoA + CO2 + NADPH + H+ (R00706, EC 1.2.1.18). Catalysed by malonate-semialdehyde dehydrogenase (acetylating) / methylmalonate-semialdehyde dehydrogenase: mmsA.
  Glycerone phosphate => D-Glyceraldehyde 3-phosphate. D-Glyceraldehyde 3-phosphate <=> Glycerone phosphate (R01015, EC 5.3.1.1). Catalysed by triosephosphate isomerase (TIM): AL542_08565.
  myo-Inositol 4-phosphate => myo-Inositol. myo-Inositol 4-phosphate + H2O <=> myo-Inositol + Orthophosphate (R01186, EC 3.1.3.25). Catalysed by myo-inositol-1(or 4)-monophosphatase: AL542_16855, AL542_13020.
  1D-chiro-Inositol <=> 1-Keto-D-chiro-inositol. 1D-chiro-Inositol + NAD+ <=> 1-Keto-D-chiro-inositol + NADH + H+ (R09951, EC 1.1.1.369). Catalysed by myo-inositol 2-dehydrogenase / D-chiro-inositol 1-dehydrogenase: iolG.
